Pathway: Aminoacyl-tRNA biosynthesis - Equus asinus (ass)
KEGG pathway eai00970
Organism: Equus asinus (ass) (Eukaryotes > Animals > Mammals > Perissodactyla)
Derived from the reference map by orthology, which does not show that the pathway is active here.
Class: Genetic Information Processing > Translation

[Reactions]
- L-Tyrosine => L-Tyrosyl-tRNA(Tyr). ATP + L-Tyrosine + tRNA(Tyr) <=> AMP + Diphosphate + L-Tyrosyl-tRNA(Tyr) (R02918, EC 6.1.1.1). Catalysed by tyrosyl-tRNA synthetase: YARS1 (106829038), YARS2 (106846943).
- L-Alanine => L-Alanyl-tRNA. ATP + L-Alanine + tRNA(Ala) <=> AMP + Diphosphate + L-Alanyl-tRNA (R03038, EC 6.1.1.7). Catalysed by alanyl-tRNA synthetase: AARS1 (106823436), AARS2 (106828757).
- L-Arginine => L-Arginyl-tRNA(Arg). ATP + L-Arginine + tRNA(Arg) <=> AMP + Diphosphate + L-Arginyl-tRNA(Arg) (R03646, EC 6.1.1.19). Catalysed by arginyl-tRNA synthetase: RARS2 (106835840), RARS1 (106837376).
- L-Asparagine => L-Asparaginyl-tRNA(Asn). ATP + L-Asparagine + tRNA(Asn) <=> AMP + Diphosphate + L-Asparaginyl-tRNA(Asn) (R03648, EC 6.1.1.22). Catalysed by asparaginyl-tRNA synthetase: NARS1 (106835036), NARS2 (106842884).
- L-Asparaginyl-tRNA(Asn) => L-Aspartyl-tRNA(Asn). L-Asparaginyl-tRNA(Asn) + L-Glutamate + Orthophosphate + ADP <=> L-Aspartyl-tRNA(Asn) + L-Glutamine + ATP + H2O (R04212, EC 6.3.5.6). Catalysed by aspartyl-tRNA(Asn)/glutamyl-tRNA(Gln) amidotransferase subunit A: QRSL1 (106843685); aspartyl-tRNA(Asn)/glutamyl-tRNA(Gln) amidotransferase subunit B: GATB (106839076); aspartyl-tRNA(Asn)/glutamyl-tRNA(Gln) amidotransferase subunit C: GATC (106844792).
- L-Cysteine => L-Cysteinyl-tRNA(Cys). ATP + L-Cysteine + tRNA(Cys) <=> AMP + Diphosphate + L-Cysteinyl-tRNA(Cys) (R03650, EC 6.1.1.16). Catalysed by cysteinyl-tRNA synthetase: CARS1 (106826116), CARS2 (106838204).
- L-Glutamine => Glutaminyl-tRNA. ATP + L-Glutamine + tRNA(Gln) <=> AMP + Diphosphate + Glutaminyl-tRNA (R03652, EC 6.1.1.18). Catalysed by glutaminyl-tRNA synthetase: QARS1 (106830679).
- Glutaminyl-tRNA => L-Glutamyl-tRNA(Gln). Glutaminyl-tRNA + L-Glutamate + Orthophosphate + ADP <=> L-Glutamyl-tRNA(Gln) + L-Glutamine + ATP + H2O (R03905, EC 6.3.5.7). Catalysed by aspartyl-tRNA(Asn)/glutamyl-tRNA(Gln) amidotransferase subunit A: QRSL1; aspartyl-tRNA(Asn)/glutamyl-tRNA(Gln) amidotransferase subunit B: GATB; aspartyl-tRNA(Asn)/glutamyl-tRNA(Gln) amidotransferase subunit C: GATC.
- Glycine => Glycyl-tRNA(Gly). ATP + Glycine + tRNA(Gly) <=> AMP + Diphosphate + Glycyl-tRNA(Gly) (R03654, EC 6.1.1.14). Catalysed by glycyl-tRNA synthetase: GARS1 (106831062).
- L-Histidine => L-Histidyl-tRNA(His). ATP + L-Histidine + tRNA(His) <=> AMP + Diphosphate + L-Histidyl-tRNA(His) (R03655, EC 6.1.1.21). Catalysed by histidyl-tRNA synthetase: HARS1 (106823767), HARS2 (106823768).
- L-Isoleucine => L-Isoleucyl-tRNA(Ile). ATP + L-Isoleucine + tRNA(Ile) <=> AMP + Diphosphate + L-Isoleucyl-tRNA(Ile) (R03656, EC 6.1.1.5). Catalysed by isoleucyl-tRNA synthetase: IARS2 (106829540), IARS1 (106846091).
- L-Leucine => L-Leucyl-tRNA. ATP + L-Leucine + tRNA(Leu) <=> AMP + Diphosphate + L-Leucyl-tRNA (R03657, EC 6.1.1.4). Catalysed by leucyl-tRNA synthetase: LARS2 (106838401), LARS1 (106839818).
- L-Lysine => L-Lysyl-tRNA. ATP + L-Lysine + tRNA(Lys) <=> AMP + Diphosphate + L-Lysyl-tRNA (R03658, EC 6.1.1.6). Catalysed by lysyl-tRNA synthetase, class II: KARS1 (106834954).
- L-Methionine => L-Methionyl-tRNA. ATP + L-Methionine + tRNA(Met) <=> AMP + Diphosphate + L-Methionyl-tRNA (R03659, EC 6.1.1.10). Catalysed by methionyl-tRNA synthetase: MARS1 (106833002), MARS2 (106834371).
- L-Methionyl-tRNA + 10-Formyltetrahydrofolate <=> Tetrahydrofolate + N-Formylmethionyl-tRNA (R03940, EC 2.1.2.9). Catalysed by methionyl-tRNA formyltransferase: MTFMT (106823920).
- L-Phenylalanine => L-Phenylalanyl-tRNA(Phe). ATP + L-Phenylalanine + tRNA(Phe) <=> AMP + Diphosphate + L-Phenylalanyl-tRNA(Phe) (R03660, EC 6.1.1.20). Catalysed by phenylalanyl-tRNA synthetase alpha chain: FARS2 (106843239), FARSA (106844338); phenylalanyl-tRNA synthetase beta chain: FARSB (106832475).
- L-Proline => L-Prolyl-tRNA(Pro). ATP + L-Proline + tRNA(Pro) <=> AMP + Diphosphate + L-Prolyl-tRNA(Pro) (R03661, EC 6.1.1.15). Catalysed by prolyl-tRNA synthetase: PARS2 (106833217); bifunctional glutamyl/prolyl-tRNA synthetase: EPRS1 (106830445).
- L-Serine => L-Seryl-tRNA(Ser). ATP + L-Serine + tRNA(Ser) <=> AMP + Diphosphate + L-Seryl-tRNA(Ser) (R03662, EC 6.1.1.11). Catalysed by seryl-tRNA synthetase: SARS1 (106827391), SARS2 (106836081).
- L-Threonine => L-Threonyl-tRNA(Thr). ATP + L-Threonine + tRNA(Thr) <=> AMP + Diphosphate + L-Threonyl-tRNA(Thr) (R03663, EC 6.1.1.3). Catalysed by threonyl-tRNA synthetase: TARS1 (106824743), TARS3 (106839478), TARS2 (106846543).
- L-Tryptophan => L-Tryptophanyl-tRNA(Trp). ATP + L-Tryptophan + tRNA(Trp) <=> AMP + Diphosphate + L-Tryptophanyl-tRNA(Trp) (R03664, EC 6.1.1.2). Catalysed by tryptophanyl-tRNA synthetase: WARS2 (106835316), WARS1 (106839657).
- L-Valine => L-Valyl-tRNA(Val). ATP + L-Valine + tRNA(Val) <=> AMP + Diphosphate + L-Valyl-tRNA(Val) (R03665, EC 6.1.1.9). Catalysed by valyl-tRNA synthetase: VARS1 (106825051), VARS2 (106825496).
- L-Aspartate => L-Aspartyl-tRNA(Asp). tRNA(Asp) + L-Aspartate + ATP <=> L-Aspartyl-tRNA(Asp) + Diphosphate + AMP (R05577, EC 6.1.1.12). Catalysed by aspartyl-tRNA synthetase: DARS2 (106838678); aspartyl-tRNA synthetase: DARS1 (106836545).
- L-Glutamate => L-Glutamyl-tRNA(Glu). tRNA(Glu) + L-Glutamate + ATP <=> L-Glutamyl-tRNA(Glu) + Diphosphate + AMP (R05578, EC 6.1.1.17). Catalysed by glutamyl-tRNA synthetase: EARS2 (106846149); bifunctional glutamyl/prolyl-tRNA synthetase: EPRS1.
- L-Serine => L-Seryl-tRNA(Sec). ATP + L-Serine + tRNA(Sec) <=> AMP + Diphosphate + L-Seryl-tRNA(Sec) (R08218, EC 6.1.1.11). Catalysed by seryl-tRNA synthetase: SARS1, SARS2.
- L-Seryl-tRNA(Sec) => O-Phosphoseryl-tRNA(Sec). L-Seryl-tRNA(Sec) + ATP <=> O-Phosphoseryl-tRNA(Sec) + ADP (R08223, EC 2.7.1.164). Catalysed by O-phosphoseryl-tRNA(Sec) kinase: PSTK (106826682).
- O-Phosphoseryl-tRNA(Sec) => L-Selenocysteinyl-tRNA(Sec). O-Phosphoseryl-tRNA(Sec) + Selenophosphoric acid + H2O <=> L-Selenocysteinyl-tRNA(Sec) + 2 Orthophosphate (R08224, EC 2.9.1.2). Catalysed by O-phospho-L-seryl-tRNASec:L-selenocysteinyl-tRNA synthase: SEPSECS (106840428).

[Other genes on the map]
- KEF46_t08 (64985138): tRNA Ala [K14218]
- KEF46_t16 (64985128): tRNA Arg [K14219]
- KEF46_t09 (64985139): tRNA Asn [K14220]
- KEF46_t13 (64985142): tRNA Asp [K14221]
- KEF46_t10 (64985140): tRNA Cys [K14222]
- KEF46_t05 (64985136): tRNA Gln [K14223]
- KEF46_t20 (64985130): tRNA Glu [K14224]
- KEF46_t15 (64985127): tRNA Gly [K14225]
- KEF46_t17 (64985129): tRNA His [K14226]
- KEF46_t04 (64985123): tRNA Ile [K14227]
- KEF46_t03 (64985135): tRNA Leu [K14228]
- KEF46_t14 (64985126): tRNA Lys [K14229]
- KEF46_t06 (64985137): tRNA Met [K14230]
- KEF46_t01 (64985146): tRNA Phe [K14231]
- KEF46_t22 (64985145): tRNA Pro [K14232]
- KEF46_t12 (64985125): tRNA Ser [K14233]
- KEF46_t21 (64985131): tRNA Thr [K14234]
- KEF46_t07 (64985124): tRNA Trp [K14235]
- TRNAY-GUA (123283733): tRNA-Tyr [K14236]
- TRNAY-GUA (139044746): tRNA-Tyr [K14236]
- KEF46_t11 (64985141): tRNA Tyr [K14236]
